Tp7g32000 targets
Thellungiella parvula, PlantRegMap

Method: promoter scan with the factor's binding motif, no further support

Genes with the motif in their promoter (297):
Tp6g15050 Tp6g09020 Tp5g26520 Tp2g05580 Tp6g14680 Tp1g37680 Tp4g14780 Tp3g05840 Tp2g20050 Tp2g25400 Tp1g23670 Tp6g20250 Tp5g29640 Tp4g20460 Tp4g23720 Tp1g19000 Tp1g20930 Tp3g11130 Tp4g25610 Tp7g32990 Tp6g36850 Tp6g32670 Tp1g30310 Tp5g10200 Tp3g28540
Tp6g28700 Tp5g28160 Tp6g05570 Tp6g20490 Tp6g30280 Tp2g25430 Tp6g38490 Tp1g04510 Tp5g24310 Tp4g03910 Tp5g10120 Tp2g21030 Tp4g01390 Tp2g01860 Tp5g05740 Tp1g26240 Tp3g13900 Tp4g15550 Tp6g28390 Tp3g33400 Tp1g35210 Tp6g18770 Tp4g04460 Tp6g15580 Tp5g08400
Tp6g16260 Tp7g13440 Tp6g02050 Tp3g20260 Tp6g32620 Tp1g39500 Tp1g14470 Tp1g24820 Tp2g17200 Tp1g37190 Tp7g32770 Tp6g38290 Tp7g02070 Tp1g03890 Tp6g34240 Tp6g31890 Tp5g24050 Tp1g30140 Tp7g19240 Tp2g24080 Tp6g14870 Tp3g31420 Tp6g34970 Tp3g09650 Tp2g14390
Tp1g25910 Tp6g01940 Tp1g19300 Tp3g05460 Tp5g03070 Tp7g00710 Tp1g12850 Tp5g02800 Tp5g14420 Tp5g33700 Tp3g10490 Tp2g15270 Tp4g08170 Tp5g06190 Tp1g29900 Tp5g08600 Tp1g05900 Tp4g17670 Tp5g21750 Tp3g11550 Tp6g21300 Tp7g23310 Tp7g19520 Tp7g36150 Tp1g16360
Tp4g11300 Tp5g01540 Tp3g31790 Tp7g31740 Tp3g18320 Tp2g22840 Tp6g38770 Tp1g04870 Tp1g17300 Tp5g18550 Tp1g39950 Tp3g02130 Tp3g08960 Tp5g03320 Tp7g32020 Tp5g26970 Tp2g26380 Tp1g37690 Tp7g36090 Tp4g17460 Tp6g30750 Tp4g14770 Tp1g13780 Tp1g29490 Tp1g08480
Tp2g14090 Tp5g21600 Tp4g18940 Tp5g00390 Tp1g14430 Tp1g36480 Tp3g11500 Tp7g00420 Tp2g01570 Tp2g05130 Tp7g30650 Tp6g00580 Tp2g00460 Tp6g30480 Tp3g14220 Tp7g30600 Tp3g05150 Tp6g37590 Tp6g01280 Tp3g21150 Tp2g27290 Tp6g11560 Tp3g18800 Tp3g33790 Tp5g04210
Tp6g39350 Tp4g13140 Tp4g22330 Tp4g07000 Tp6g05660 Tp1g19470 Tp3g20400 Tp1g04160 Tp4g03250 Tp4g01410 Tp1g22610 Tp1g40970 Tp3g07130 Tp7g19180 Tp7g24570 Tp6g26340 Tp6g00230 Tp1g34540 Tp5g06330 Tp7g16760 Tp7g32870 Tp2g00970 Tp4g28800 Tp2g08030 Tp1g33980
Tp2g26500 Tp2g00880 Tp2g13070 Tp6g13840 Tp4g17860 Tp2g11510 Tp7g18190 Tp1g28400 Tp1g02630 Tp2g16480 Tp3g11140 Tp4g12660 Tp2g12480 Tp7g17290 Tp7g22840 Tp2g05470 Tp4g02750 Tp1g01320 Tp6g23210 Tp2g06230 Tp6g03840 Tp2g27060 Tp7g31980 Tp5g04670 Tp1g02290
Tp7g36310 Tp7g23500 Tp6g32710 Tp4g23010 Tp1g17960 Tp3g14890 Tp2g30760 Tp5g06070 Tp6g27780 Tp4g28970 Tp6g39720 Tp5g21330 Tp1g34740 Tp5g30760 Tp6g22850 Tp4g08590 Tp4g14600 Tp6g34310 Tp2g10340 Tp6g36690 Tp3g16330 Tp1g20640 Tp6g33350 Tp6g30790 Tp3g11000
Tp7g20170 Tp4g28440 Tp1g04850 Tp1g17550 Tp1g23740 Tp5g32710 Tp3g16550 Tp7g17030 Tp1g13250 Tp7g21380 Tp1g18100 Tp2g21230 Tp4g22610 Tp2g15670 Tp7g21920 Tp7g05370 Tp6g02150 Tp5g05880 Tp3g13960 Tp6g14710 Tp2g12650 Tp2g30640 Tp4g23610 Tp1g29650 Tp2g22640
Tp3g16250 Tp2g21750 Tp6g41210 Tp3g04390 Tp6g30520 Tp3g05820 Tp5g34650 Tp6g22960 Tp4g06300 Tp1g28430 Tp7g26710 Tp2g07930 Tp3g15150 Tp7g21330 Tp5g14430 Tp1g18320 Tp1g07540 Tp5g08500 Tp6g24960 Tp3g00400 Tp6g19010 Tp1g03390 Tp6g38070 Tp2g04490 Tp7g35620
Tp3g15490 Tp3g18680 Tp5g09410 Tp1g28190 Tp3g16140 Tp7g19350 Tp3g16320 Tp7g32590 Tp3g29160 Tp6g12340 Tp5g30140 Tp3g32870 Tp7g19190 Tp4g02320 Tp4g13120 Tp5g15050 Tp3g09600 Tp6g15140 Tp1g28740 Tp1g22600 Tp5g10210 Tp3g04620
